NADH dehydrogenase in Methanosarcina acetivorans C2A

Genome GCF_000007345.1 (Euryarchaeota); 11 of 15 orthologous groups present.

- NuoB, NADH:ubiquinone oxidoreductase 20 kD subunit (chain B) or related Fe-S oxidoreductase (COG0377; EC 7.1.1.2): MA_RS07765 (WP_011021510.1, 184 aa)
- NuoD, NADH:ubiquinone oxidoreductase 49 kD subunit (chain D) (COG0649; EC 7.1.1.2): MA_RS07775 (WP_011021512.1, 374 aa)
- NuoK, NADH:ubiquinone oxidoreductase subunit 11 or 4L (chain K) (COG0713; EC 7.1.1.2): MA_RS07800 (WP_011021517.1, 102 aa)
- NuoA, NADH:ubiquinone oxidoreductase subunit 3 (chain A) (COG0838; EC 7.1.1.2): MA_RS07760 (WP_239451000.1, 129 aa)
- NuoJ, NADH:ubiquinone oxidoreductase subunit 6 (chain J) (COG0839; EC 7.1.1.2): MA_RS29330 (WP_011021515.1, 96 aa), MA_RS29335 (WP_048065138.1, 83 aa)
- NuoC, NADH:ubiquinone oxidoreductase 27 kD subunit (chain C) (COG0852; EC 7.1.1.2): MA_RS07770 (WP_011021511.1, 158 aa)
- NuoH, NADH:ubiquinone oxidoreductase subunit 1 (chain H) (COG1005; EC 7.1.1.2): MA_RS07780 (WP_048065137.1, 345 aa)
- NuoN, NADH:ubiquinone oxidoreductase subunit 2 (chain N) (COG1007; EC 7.1.1.2): MA_RS07815 (WP_011021520.1, 489 aa)
- NuoM, NADH:ubiquinone oxidoreductase subunit 4 (chain M) (COG1008; EC 7.1.1.2): MA_RS07810 (WP_011021519.1, 495 aa)
- NuoL, Membrane H+-translocase/NADH:ubiquinone oxidoreductase subunit 5 (chain L)/Multisubunit Na+/H+ antiporter, MnhA subunit (COG1009; EC 7.1.1.2): MA_RS07805 (WP_011021518.1, 672 aa), MA_RS23835 (WP_011024445.1, 806 aa)
- NuoI, Formate hydrogenlyase subunit 6/NADH:ubiquinone oxidoreductase 23 kD subunit (chain I) (COG1143; EC 7.1.1.2): MA_RS01625 (WP_011020363.1, 346 aa), MA_RS03490 (WP_011020711.1, 264 aa), MA_RS07785 (WP_011021514.1, 136 aa), MA_RS14370 (WP_048065510.1, 272 aa), MA_RS15050 (WP_011022819.1, 489 aa), MA_RS21785 (WP_011024062.1, 346 aa)
Not found in this genome: NuoG (COG1034), NuoF (COG1894), NuoE (COG1905), NDUFA12 (COG3761)
